Protein glycosylation in Methanocella conradii HZ254

Class: Protein modification. Proteins placed by automatic annotation (unreviewed entries).

Other members. Genes: Mtc_0182 (H8I8A0), Mtc_0183 (H8I8A1), Mtc_0205 (H8I8C3)
